One subsystem of EMBL GEMs Paracoccus saliphilus DSM 18447, a genome-scale metabolic model of Paracoccus saliphilus DSM 18447: 93 reactions and 50 genes.
The model file names no subsystems; reactions are grouped by the subsystem or pathway that their identifiers have in BiGG, VMH, KEGG or MetaCyc, so a group may be only a fragment of its pathway.

1. Adenylate kinase, EC 2.7.4.3
   AMP + ATP <=> 2 ADP  (cytosol)
   Genes: WP_084203169.1

2. Adentylate kinase (GTP), EC 2.7.4.4
   AMP + GTP <=> ADP + GDP  (cytosol)
   Genes: WP_084203169.1

3. Adenylate cyclase, EC 4.6.1.1
   ATP => CAMP + Diphosphate  (cytosol)

4. 3',5'-cyclic-nucleotide phosphodiesterase, EC 3.1.4.53
   CAMP + H2O => AMP + H+  (cytosol)
   Genes: WP_076522652.1 or WP_084203309.1

5. AMP nucleosidase, EC 3.2.2.4
   AMP + H2O => Adenine + Alpha-D-Ribose 5-phosphate  (cytosol)
   Genes: WP_076522580.1

6. Adenine deaminase, EC 3.5.4.2
   Adenine + H+ + H2O => Hypoxanthine + Ammonium  (cytosol)
   Genes: WP_076525912.1

7. Hypoxanthine dehydrogenase, EC 1.17.1.4
   H2O + Hypoxanthine + NAD+ => H+ + NADH + Xanthine  (cytosol)
   Genes: WP_076525194.1 or WP_076525200.1 or (WP_076526100.1 and WP_076526102.1)

8. Purine-nucleoside phosphorylase (Xanthosine), EC 2.4.2.1
   Phosphate + Xanthosine <=> Alpha-D-Ribose 1-phosphate + Xanthine  (cytosol)
   Genes: WP_076524675.1

9. Purine-nucleoside phosphorylase (Adenosine), EC 2.4.2.1
   Adenosine + Phosphate <=> Adenine + Alpha-D-Ribose 1-phosphate  (cytosol)
   Genes: WP_076524675.1

10. Adenine phosphoribosyltransferase, EC 2.4.2.8
   Adenine + 5-Phospho-alpha-D-ribose 1-diphosphate => AMP + Diphosphate  (cytosol)
   Genes: WP_076525628.1

11. Purine-nucleoside phosphorylase (Deoxyadenosine), EC 2.4.2.1
   Deoxyadenosine + Phosphate <=> 2-Deoxy-D-ribose 1-phosphate + Adenine  (cytosol)
   Genes: WP_076524675.1

12. Deoxyuridine phosphorylase, EC 2.4.2.4
   Deoxyuridine + Phosphate <=> 2-Deoxy-D-ribose 1-phosphate + Uracil  (cytosol)
   Genes: WP_076524675.1 or WP_076527018.1

13. Purine-nucleoside phosphorylase (Deoxyguanosine), EC 2.4.2.4
   Deoxyguanosine + Phosphate <=> 2-Deoxy-D-ribose 1-phosphate + Guanine  (cytosol)
   Genes: WP_076524675.1

14. Purine-nucleoside phosphorylase (Deoxyinosine), EC 2.4.2.4
   Deoxyinosine + Phosphate <=> 2-Deoxy-D-ribose 1-phosphate + Hypoxanthine  (cytosol)
   Genes: WP_076524675.1

15. Thymidine phosphorylase, EC 2.4.2.4
   Phosphate + Thymidine <=> 2-Deoxy-D-ribose 1-phosphate + Thymine  (cytosol)
   Genes: WP_076527018.1

16. Hypoxanthine phosphoribosyltransferase (Hypoxanthine), EC 2.4.2.8
   Hypoxanthine + 5-Phospho-alpha-D-ribose 1-diphosphate => IMP + Diphosphate  (cytosol)
   Genes: WP_076524313.1

17. Purine-nucleoside phosphorylase (Inosine), EC 2.4.2.15
   Inosine + Phosphate <=> Hypoxanthine + Alpha-D-Ribose 1-phosphate  (cytosol)
   Genes: WP_076524675.1

18. Purine-nucleoside phosphorylase (Guanosine), EC 2.4.2.15
   Guanosine + Phosphate <=> Guanine + Alpha-D-Ribose 1-phosphate  (cytosol)
   Genes: WP_076524675.1

19. Guanine deaminase, EC 3.5.4.3
   Guanine + H+ + H2O => Ammonium + Xanthine  (cytosol)
   Genes: WP_076526106.1

20. Xanthine dehydrogenase, EC 1.17.1.4
   H2O + NAD+ + Xanthine => H+ + NADH + Urate  (cytosol)
   Genes: WP_076523883.1 or WP_076525194.1 or WP_076525200.1 or (WP_076526100.1 and WP_076526102.1)

21. Xanthine phosphoribosyltransferase, EC 2.4.2.8
   5-Phospho-alpha-D-ribose 1-diphosphate + Xanthine => Diphosphate + Xanthosine 5'-phosphate  (cytosol)
   Genes: WP_076524313.1

22. 5'-nucleotidase (XMP), EC 3.1.3.5
   H2O + Xanthosine 5'-phosphate => Phosphate + Xanthosine  (cytosol)
   Genes: WP_076527155.1

23. Xanthosine hydrolase, EC 3.2.2.1
   H2O + Xanthosine => D-Ribose + Xanthine  (cytosol)
   Genes: WP_076525906.1

24. Guanine phosphoribosyltransferase, EC 2.4.2.8
   Guanine + 5-Phospho-alpha-D-ribose 1-diphosphate => GMP + Diphosphate  (cytosol)
   Genes: WP_076524313.1 or WP_076525628.1

25. Guanylate kinase (GMP:ATP), EC 2.7.4.8
   ATP + GMP <=> ADP + GDP  (cytosol)
   Genes: WP_076525692.1

26. 5'-nucleotidase (GMP), EC 3.1.3.5
   GMP + H2O => Guanosine + Phosphate  (cytosol)
   Genes: WP_076527155.1

27. Guanosine kinase, EC 2.7.1.73
   ATP + Guanosine => ADP + GMP + H+  (cytosol)
   Genes: WP_084203284.1

28. Uracil phosphoribosyltransferase, EC 2.4.2.9
   5-Phospho-alpha-D-ribose 1-diphosphate + Uracil => Diphosphate + UMP  (cytosol)
   Genes: WP_076527021.1

29. 5'-nucleotidase (UMP), EC 3.1.3.5
   H2O + UMP => Phosphate + Uridine  (cytosol)
   Genes: WP_076527155.1

30. Uridine kinase  ATPUridine, EC 2.7.1.48
   ATP + Uridine => ADP + H+ + UMP  (cytosol)
   Genes: WP_076526817.1

31. UMP kinase, EC 2.7.4.4
   ATP + UMP <=> ADP + UDP  (cytosol)
   Genes: WP_076525664.1 or WP_076525716.1

32. Uridine kinase (GTP:Uridine), EC 2.7.1.48
   GTP + Uridine => GDP + H+ + UMP  (cytosol)
   Genes: WP_076526817.1

33. ATP amine hydrolysis (spontaneous), EC 3.5.4.18
   ATP + H+ + H2O => ITP + Ammonium  (cytosol)
   Genes: none (spontaneous)

34. Adentylate kinase (ITP)
   AMP + ITP <=> ADP + IDP  (cytosol)
   Genes: WP_084203169.1

35. Nucleoside triphosphate pyrophosphorylase (itp), EC 3.6.1.8
   H2O + ITP => H+ + IMP + Diphosphate  (cytosol)
   Genes: WP_076522202.1

36. Cytosine deaminase, EC 3.5.4.1
   Cytosine + H+ + H2O => Ammonium + Uracil  (cytosol)
   Genes: WP_076524190.1

37. Cytidylate kinase (CMP), EC 2.7.4.25
   ATP + CMP <=> ADP + CDP  (cytosol)
   Genes: WP_076525716.1

38. Nucleoside-diphosphate kinase (ATP:CDP), EC 2.7.4.6
   ATP + CDP <=> ADP + CTP  (cytosol)
   Genes: WP_076523202.1

39. Nucleoside triphosphate pyrophosphorylase (ctp), EC 3.6.1.8
   CTP + H2O => CMP + H+ + Diphosphate  (cytosol)
   Genes: WP_076526165.1 or WP_076526240.1 or WP_076527344.1

40. Ribonucleoside-diphosphate reductase (CDP), EC 1.17.4.1
   CDP + Reduced thioredoxin => DCDP + H2O + Oxidized thioredoxin  (cytosol)
   Genes: WP_076522408.1 or WP_076523685.1 or WP_076525040.1 or WP_084202680.1 or (WP_076527891.1 and WP_076527893.1)

41. Cytidylate kinase (dCMP), EC 2.7.4.25
   ATP + DCMP <=> ADP + DCDP  (cytosol)
   Genes: WP_076525716.1

42. Nucleoside-diphosphate kinase (ATP:dCDP), EC 2.7.4.6
   ATP + DCDP <=> ADP + DCTP  (cytosol)
   Genes: WP_076523202.1

43. Nucleoside triphosphate pyrophosphorylase (dctp), EC 3.6.1.65
   DCTP + H2O => DCMP + H+ + Diphosphate  (cytosol)
   Genes: WP_076526165.1 or WP_076526240.1 or WP_076527344.1

44. 5'-nucleotidase (dCMP), EC 3.1.3.89
   DCMP + H2O => Deoxycytidine + Phosphate  (cytosol)
   Genes: WP_076527155.1

45. Deoxycytidine deaminase, EC 3.5.4.5
   Deoxycytidine + H+ + H2O => Deoxyuridine + Ammonium  (cytosol)
   Genes: WP_076527100.1

46. Deoxyuridine kinase (ATP:Deoxyuridine), EC 2.7.1.21
   ATP + Deoxyuridine => ADP + DUMP + H+  (cytosol)
   Genes: WP_076524405.1

47. 5'-nucleotidase (dUMP), EC 3.1.3.89
   DUMP + H2O => Deoxyuridine + Phosphate  (cytosol)
   Genes: WP_076527155.1

48. Thymidylate synthase, EC 2.1.1.45
   DUMP + 5,10-Methylenetetrahydrofolate => 7,8-Dihydrofolate + DTMP  (cytosol)
   Genes: WP_076527470.1

49. DTMP kinase, EC 2.7.4.9
   ATP + DTMP <=> ADP + DTDP  (cytosol)
   Genes: WP_076526073.1

50. Nucleoside-diphosphate kinase (ATP:dTDP), EC 2.7.4.6
   ATP + DTDP <=> ADP + DTTP  (cytosol)
   Genes: WP_076523202.1

51. Nucleoside triphosphate pyrophosphorylase (dttp), EC 3.6.1.19
   DTTP + H2O => DTMP + H+ + Diphosphate  (cytosol)
   Genes: WP_076526240.1

52. 5'-nucleotidase (dTMP), EC 3.1.3.89
   DTMP + H2O => Phosphate + Thymidine  (cytosol)
   Genes: WP_076527155.1

53. Thymidine kinase (ATP:thymidine), EC 2.7.1.21
   ATP + Thymidine => ADP + DTMP + H+  (cytosol)
   Genes: WP_076524405.1

54. Uridylate kinase (dUMP), EC 2.7.4.9
   ATP + DUMP <=> ADP + DUDP  (cytosol)
   Genes: WP_076525664.1

55. Nucleoside-diphosphate kinase (ATP:dUDP), EC 2.7.4.6
   ATP + DUDP <=> ADP + DUTP  (cytosol)
   Genes: WP_076523202.1

56. DUTP diphosphatase, EC 3.6.1.23
   DUTP + H2O => DUMP + H+ + Diphosphate  (cytosol)
   Genes: WP_076524450.1

57. Ribonucleoside-diphosphate reductase (CDP) (glutaredoxin)
   CDP + Glutaredoxin (reduced) => DCDP + Glutaredoxin (oxidized) + H2O  (cytosol)
   Genes: WP_076526177.1 and WP_076527891.1 and WP_076527893.1

58. Diguanylate cyclase
   2 GTP => 2 Diphosphate + Cyclic diguanosine monophosphate  (cytosol)
   Genes: WP_076522240.1 or WP_076522652.1 or WP_076524383.1 or WP_076525696.1 or WP_076526730.1 or WP_076527394.1

59. GTP amine hydrolysis (spontaneous)
   GTP + H+ + H2O => Ammonium + XTP  (cytosol)
   Genes: none (spontaneous)

60. Nucleoside triphosphate pyrophosphorylase (xtp), EC 3.6.1.66
   H2O + XTP => H+ + Diphosphate + Xanthosine 5'-phosphate  (cytosol)
   Genes: WP_076522202.1

61. Linear diguanylate phosphodiesterase
   H2O + 5-Phosphoguanylyl(3->5)guanosine => 2 GMP + H+  (cytosol)

62. Nucleoside-diphosphate kinase (ATP:GDP), EC 2.7.4.6
   ATP + GDP <=> ADP + GTP  (cytosol)
   Genes: WP_076523202.1

63. Nucleoside-diphosphate kinase (ATP:UDP), EC 2.7.4.6
   ATP + UDP <=> ADP + UTP  (cytosol)
   Genes: WP_076523202.1

64. Nucleoside triphosphate pyrophosphorylase (utp), EC 3.6.1.8
   H2O + UTP => H+ + Diphosphate + UMP  (cytosol)
   Genes: WP_076526240.1

65. Nicotinate-nucleotide adenylyltransferase, EC 2.7.7.18
   ATP + H+ + Nicotinate D-ribonucleotide <=> Deamino-NAD+ + Diphosphate  (cytosol)
   Genes: WP_076524385.1

66. 5'-nucleotidase (CMP), EC 3.1.3.91
   CMP + H2O => Cytidine + Phosphate  (cytosol)
   Genes: WP_076527155.1

67. Cytidine deaminase, EC 3.5.4.5
   Cytidine + H+ + H2O => Ammonium + Uridine  (cytosol)
   Genes: WP_076527100.1

68. ATP:cytidine 5'-phosphotransferase, EC 2.7.1.48
   ATP + Cytidine => ADP + CMP + H+  (cytosol)
   Genes: WP_076526817.1

69. Cytidine kinase (GTP), EC 2.7.1.48
   Cytidine + GTP => CMP + GDP + H+  (cytosol)
   Genes: WP_076526817.1

70. 5'-nucleotidase (AMP), EC 3.1.3.5
   AMP + H2O => Adenosine + Phosphate  (cytosol)
   Genes: WP_076527155.1

71. Adenosine deaminase, EC 3.5.4.4
   Adenosine + H+ + H2O => Inosine + Ammonium  (cytosol)
   Genes: WP_076527020.1

72. Inosine hydrolase, EC 3.2.2.8
   H2O + Inosine => Hypoxanthine + D-Ribose  (cytosol)
   Genes: WP_076525906.1

73. Insosine kinase, EC 2.7.1.73
   ATP + Inosine => ADP + H+ + IMP  (cytosol)
   Genes: WP_084203284.1

74. Adenosine kinase, EC 2.7.1.74
   Adenosine + ATP => ADP + AMP + H+  (cytosol)
   Genes: WP_084203169.1 or WP_084203284.1

75. Nucleoside triphosphate pyrophosphorylase (gtp), EC 3.6.1.8
   GTP + H2O => GMP + H+ + Diphosphate  (cytosol)
   Genes: WP_076526165.1 or WP_076526240.1

76. Nucleoside triphosphate pyrophosphorylase (atp), EC 3.6.1.8
   ATP + H2O => AMP + H+ + Diphosphate  (cytosol)
   Genes: WP_076526240.1

77. Ribonucleoside-diphosphate reductase (ADP), EC 1.17.4.1
   ADP + Reduced thioredoxin => DADP + H2O + Oxidized thioredoxin  (cytosol)
   Genes: WP_076522408.1 or WP_076523685.1 or WP_076525040.1 or WP_084202680.1

78. Deoxyadenylate kinase, EC 2.7.4.3
   ATP + DAMP <=> ADP + DADP  (cytosol)
   Genes: WP_076526198.1 or WP_084203169.1

79. Nucleoside-diphosphate kinase (ATP:dADP), EC 2.7.4.6
   ATP + DADP <=> ADP + DATP  (cytosol)
   Genes: WP_076523202.1

80. Nucleoside triphosphate pyrophosphorylase (datp), EC 3.6.1.19
   DATP + H2O => DAMP + H+ + Diphosphate  (cytosol)
   Genes: WP_076526240.1

81. 5'-nucleotidase (dAMP), EC 3.1.3.89
   DAMP + H2O => Deoxyadenosine + Phosphate  (cytosol)
   Genes: WP_076527155.1

82. Deoxyadenosine deaminase, EC 3.5.4.4
   Deoxyadenosine + H+ + H2O => Deoxyinosine + Ammonium  (cytosol)
   Genes: WP_076527020.1

83. Ribonucleoside-diphosphate reductase (ADP) (glutaredoxin)
   ADP + Glutaredoxin (reduced) => DADP + Glutaredoxin (oxidized) + H2O  (cytosol)
   Genes: WP_076526177.1 and WP_076527891.1 and WP_076527893.1

84. Ribonucleoside-diphosphate reductase (GDP), EC 1.17.4.1
   GDP + Reduced thioredoxin => DGDP + H2O + Oxidized thioredoxin  (cytosol)
   Genes: WP_076522408.1 or WP_076523685.1 or WP_076525040.1 or WP_084202680.1 or (WP_076527891.1 and WP_076527893.1)

85. Deoxyguanylate kinase (dGMP:ATP), EC 2.7.4.8
   ATP + DGMP <=> ADP + DGDP  (cytosol)
   Genes: WP_076525692.1

86. Nucleoside-diphosphate kinase (ATP:dGDP), EC 2.7.4.6
   ATP + DGDP <=> ADP + DGTP  (cytosol)
   Genes: WP_076523202.1

87. Nucleoside triphosphate pyrophosphorylase (dgtp), EC 3.6.1.19
   DGTP + H2O => DGMP + H+ + Diphosphate  (cytosol)
   Genes: WP_076526165.1 or WP_076526240.1

88. 5'-nucleotidase (dGMP), EC 3.1.3.89
   DGMP + H2O => Deoxyguanosine + Phosphate  (cytosol)
   Genes: WP_076527155.1

89. Nucleoside triphosphate tripolyhydrolase, EC 3.1.5.1
   DGTP + H2O => Deoxyguanosine + Inorganic triphosphate  (cytosol)
   Genes: WP_076526118.1

90. Ribonucleoside-diphosphate reductase (GDP) (glutaredoxin)
   GDP + Glutaredoxin (reduced) => DGDP + Glutaredoxin (oxidized) + H2O  (cytosol)
   Genes: WP_076526177.1 and WP_076527891.1 and WP_076527893.1

91. Ribonucleoside-diphosphate reductase (UDP), EC 1.17.4.1
   Reduced thioredoxin + UDP => DUDP + H2O + Oxidized thioredoxin  (cytosol)
   Genes: WP_076522408.1 or WP_076523685.1 or WP_076525040.1 or WP_084202680.1

92. Ribonucleoside-diphosphate reductase (UDP) (glutaredoxin)
   Glutaredoxin (reduced) + UDP => DUDP + Glutaredoxin (oxidized) + H2O  (cytosol)
   Genes: WP_076526177.1 and WP_076527891.1 and WP_076527893.1

93. Ribonucleoside-triphosphate reductase (ATP) (flavodoxin)
   ATP + Flavodoxin (reduced) - obsolete => DATP + H2O + Flavodoxin (oxidized) - obsolete  (cytosol)

Genes: WP_076527020.1, WP_076525912.1, WP_084203169.1, WP_084203284.1, WP_076525628.1, WP_076522580.1, WP_076524190.1, WP_076527100.1, WP_076526817.1, WP_076525716.1, WP_076526198.1, WP_076525692.1, WP_076522240.1, WP_076522652.1, WP_076524383.1, WP_076525696.1, WP_076526730.1, WP_076527394.1, WP_076526073.1, WP_076524405.1, WP_076524675.1, WP_076527018.1, WP_076524450.1, WP_076526106.1, WP_076524313.1, WP_076525194.1, WP_076525200.1, WP_076526100.1, WP_076526102.1, WP_076525906.1, WP_076523202.1, WP_076524385.1, WP_076527155.1, WP_076526165.1, WP_076526240.1, WP_076522202.1, WP_076527344.1, WP_076526118.1, WP_084203309.1, WP_076522408.1, WP_076523685.1, WP_076525040.1, WP_084202680.1, WP_076526177.1, WP_076527891.1, WP_076527893.1, WP_076527470.1, WP_076525664.1, WP_076527021.1, WP_076523883.1

Subsystem: Nucleotide Salvage Pathway